Organism: Enterococcus devriesei. Proteins placed by automatic annotation (unreviewed entries).

Sub-pathway: glutathione from L-cysteine and L-glutamate
Step 1 of 2: glutamate--cysteine ligase (EC 6.3.2.2); glutathione synthase (EC 6.3.2.3). Genes: gshAB (RV00_GL001825, A0A1L8SWW7)
  L-cysteine + L-glutamate + ATP = gamma-L-glutamyl-L-cysteine + ADP + phosphate + H(+) [RHEA:13285]
  gamma-L-glutamyl-L-cysteine + glycine + ATP = glutathione + ADP + phosphate + H(+) [RHEA:13557]

Pathway: glutathione biosynthesis (sulfur metabolism) in Enterococcus devriesei.
